Organism: Poecilia formosa. Proteins placed by automatic annotation (unreviewed entries).

Sub-pathway: 7,8-dihydroneopterin triphosphate from GTP
Step 1 of 1: GTP cyclohydrolase I (EC 3.5.4.16). Genes: ENSPFOG00000008835.2 (A0A087XST8), ENSPFOG00000009913.2 (A0A087XVV5)
  GTP + H2O = 7,8-dihydroneopterin 3'-triphosphate + formate + H(+) [RHEA:17473]

Pathway: 7,8-dihydroneopterin triphosphate biosynthesis (cofactor biosynthesis) in Poecilia formosa.
